Pathway: Sphingolipid metabolism - Gaoshiqia hydrogeniformans
KEGG pathway ghy00600
Organism: Gaoshiqia hydrogeniformans (Prokaryotes > Bacteria > Bacteroidota > Gaoshiqia)
Genes are placed on KEGG's reference pathway by orthology. The organism may not use every step.
Only part of this genome's gene assignments is listed here.
Class: Metabolism > Lipid metabolism

Reactions
  Glucosylceramide => N-Acylsphingosine. Glucosylceramide + H2O <=> D-Glucose + N-Acylsphingosine (R01498, EC 3.2.1.45). Catalysed by glucosylceramidase: ACOIT5_13355.
  Lactosylceramide => Glucosylceramide. Lactosylceramide + H2O <=> Glucosylceramide + D-Galactose (R03355, EC 3.2.1.23). Catalysed by beta-galactosidase: ACOIT5_13585, ACOIT5_14890.
  D-Glucosylsphingosine => Sphingosine. D-Glucosylsphingosine + H2O <=> D-Glucose + Sphingosine (R13178, EC 3.2.1.45). Catalysed by glucosylceramidase: ACOIT5_13355.
